S phase

Organism: Salvia hispanica
Source: Plant Reactome R-SHI-9675781; GO: mitotic S phase (GO:0000084)

Inferred computationally, by protein orthology, from the curated rice pathway; names of forms and residue numbers follow that pathway's proteins.

Part of: Mitosis
Contains the pathways:
- Synthesis of DNA

Members (sub-pathways included) (22): g13630, g15481, g16022, g16340, g17690, g20245, g22423, g22848, g24244, g29654, g31105, g31981, g33131, g36700, g37875, g39919, g41171, g43204, g46167, g48253, g6139, g8267